Organism: Salarias fasciatus. Proteins placed by automatic annotation (unreviewed entries).

Member: aldose 1-epimerase (EC 5.1.3.3). Genes: galm (A0A672GYY2)
  alpha-D-glucose = beta-D-glucose [RHEA:10264]
  alpha-D-galactose = beta-D-galactose [RHEA:28675]
Member: hexokinase (EC 2.7.1.1); glucokinase (EC 2.7.1.2). Genes: LOC115390953 (A0A672F972), LOC115390421 (A0A672FMC3), hk1 (A0A672GNA3)
  D-glucose + ATP = D-glucose 6-phosphate + ADP + H(+) [RHEA:17825]
  a D-hexose + ATP = a D-hexose 6-phosphate + ADP + H(+) [RHEA:22740]
Member: hexokinase (EC 2.7.1.1); glucokinase (EC 2.7.1.2). Genes: LOC115390953 (A0A672F8A9), LOC115390421 (A0A672FMC7), gck (A0A672GLA3), hk1 (A0A672GPS5), hk2 (A0A672IJG0)
  D-glucose + ATP = D-glucose 6-phosphate + ADP + H(+) [RHEA:17825]
  a D-hexose + ATP = a D-hexose 6-phosphate + ADP + H(+) [RHEA:22740]
  D-fructose + ATP = D-fructose 6-phosphate + ADP + H(+) [RHEA:16125]
Member: hexokinase (EC 2.7.1.1); glucokinase (EC 2.7.1.2). Genes: gck (A0A672GH88)
  D-glucose + ATP = D-glucose 6-phosphate + ADP + H(+) [RHEA:17825]
  a D-hexose + ATP = a D-hexose 6-phosphate + ADP + H(+) [RHEA:22740]
  D-fructose + ATP = D-fructose 6-phosphate + ADP + H(+) [RHEA:16125]
  D-mannose + ATP = D-mannose 6-phosphate + ADP + H(+) [RHEA:11028]

Pathway: hexose metabolism (carbohydrate metabolism) in Salarias fasciatus.
